# Foxr1
Organism: Mus musculus (translated from human by orthology)
Evidence: text mining, prediction, high-throughput screens or automatic expansion of pathway diagrams; not curated as such by hand
Identifier: Q3UTB7
Protein name: Forkhead box protein R1

Text-mined or predicted regulation:
1. Transcription factors without a cited paper, each regulates transcription of Foxr1: Egr1, Foxa1, Gata3, Tfap2c [PAZAR, DoRothEA confidence D]; Spi1 [ENCODE-proximal]